# SUCLG2
Organism: Homo sapiens

Predicted complexes listed under this subunit:
- RAB39A, SUCLG2 [hu.MAP3]
- LAMA1, SLC25A1, SUCLG2 [hu.MAP3]